Pathway: Biosynthesis of various plant secondary metabolites - Prevotella histicola
KEGG pathway phis00999
Organism: Prevotella histicola (Prokaryotes > Bacteria > Bacteroidota > Prevotella)
Derived from the reference map by orthology, which does not show that the pathway is active here.
Only part of this genome's gene assignments is listed here.
Class: Metabolism > Biosynthesis of other secondary metabolites

## Reactions
L-Methionine => S-Adenosyl-L-methionine. Orthophosphate + Diphosphate + S-Adenosyl-L-methionine <=> ATP + L-Methionine + H2O (R00177, EC 2.5.1.6). Catalysed by S-adenosylmethionine synthetase: metK (J5A62_00585).
cis-beta-D-Glucosyl-2-hydroxycinnamate => cis-2-Hydroxycinnamate. cis-beta-D-Glucosyl-2-hydroxycinnamate + H2O <=> cis-2-Hydroxycinnamate + D-Glucose (R04998, EC 3.2.1.21). Catalysed by beta-glucosidase: bglX (J5A62_10630).
